EMBL GEMs Nocardia paucivorans NBRC 100373: Carbohydrates and related molecules
Organism: Nocardia paucivorans NBRC 100373
11 reactions and 6 genes.
The model file names no subsystems; reactions are grouped by the subsystem or pathway that their identifiers have in BiGG, VMH, KEGG or MetaCyc, so a group may be only a fragment of its pathway.

1. Aldehyde dehydrogenase  propanal  NAD (ALDD3)
   H2O + Nicotinamide adenine dinucleotide + Propanal => 2 H+ + Nicotinamide adenine dinucleotide - reduced + Propionate (n-C3:0)  (cytosol)
   Genes: WP_051133319.1

2. Aldehyde dehydrogenase  aminoacetaldehyde  NAD (ALDD31_1)
   H2O + Nicotinamide adenine dinucleotide + Aminoacetaldehyde => Glycine + H+ + Nicotinamide adenine dinucleotide - reduced  (cytosol)
   Genes: WP_051133319.1

3. Aldehyde dehydrogenase  hexanal  NAD (ALDD6), EC 1.2.1.3, 1.2.1.36, 1.2.1.48
   H2O + Nicotinamide adenine dinucleotide + Hexanal => 2 H+ + Hexanoate (n-C6:0) + Nicotinamide adenine dinucleotide - reduced  (cytosol)
   Genes: WP_051133319.1

4. Arabinose reductase (ARABRr), EC 1.1.1.2, 1.1.1.21
   L-Arabinose + H+ + Nicotinamide adenine dinucleotide phosphate - reduced <=> Nicotinamide adenine dinucleotide phosphate + L Arabinitol  (cytosol)
   Genes: WP_040788540.1

5. Beta glucosidase  cellobiose (BG_CELLB), EC 3.2.1.21, 3.2.1.74
   H2O + Cellobiose => 2 D-Glucose  (extracellular space)
   Genes: WP_040792460.1

6. Beta glucosidase  methyl alpha D glucoside (BG_MADG), EC 3.2.1.21
   H2O + Alpha Methyl D glucoside => D-Glucose + Methanol  (extracellular space)
   Genes: WP_040792460.1

7. Beta glucosidase (BG_MBDG), EC 3.2.1.21
   H2O + Beta Methylglucoside => D-Glucose + Methanol  (extracellular space)
   Genes: WP_040792460.1

8. FORAMD, EC 3.5.1.49
   H2O + Formamide => Formate + Ammonium  (cytosol)
   Genes: WP_051133664.1

9. Glyoxalate carboligase (GLXCBL), EC 4.1.1.47
   2 Glyoxylate + H+ => CO2 + 2 Hydroxy 3 oxopropanoate  (cytosol)
   Genes: WP_040790711.1

10. 2 hydroxy 3 oxopropionate reductase  NAD (HOXPRx), EC 1.1.1, 1.1.1.60
   (R)-Glycerate + Nicotinamide adenine dinucleotide <=> H+ + Nicotinamide adenine dinucleotide - reduced + 2 Hydroxy 3 oxopropanoate  (cytosol)

11. Tartrate decarboxylase (TARTDC), EC 4.1.1.73
   H+ + L-tartrate => CO2 + (R)-Glycerate  (cytosol)
   Genes: WP_051133691.1

Genes: WP_051133319.1, WP_040788540.1, WP_040792460.1, WP_051133664.1, WP_040790711.1, WP_051133691.1